Peptidoglycan recycling in Variovorax gossypii

Class: Cell wall biogenesis. Proteins placed by automatic annotation (unreviewed entries).

Member: anhydro-N-acetylmuramic acid kinase (EC 2.7.1.170). Genes: anmK (EJP69_23375, A0A431THI5)
  1,6-anhydro-N-acetyl-beta-muramate + ATP + H2O = N-acetyl-D-muramate 6-phosphate + ADP + H(+) [RHEA:24952]
Member: UDP-N-acetylmuramate L-alanyl-gamma-D-glutamyl-meso-2,6-diaminoheptanedioate ligase (EC 6.3.2.45). Genes: mpl (EJP69_09420, A0A3S0JW80)
  UDP-N-acetyl-alpha-D-muramate + L-alanyl-gamma-D-glutamyl-meso-2,6-diaminopimelate + ATP = UDP-N-acetyl-alpha-D-muramoyl-L-alanyl-gamma-D-glutamyl-meso-2,6-diaminopimelate + ADP + phosphate + H(+) [RHEA:29563]
Other members. Genes: nagZ (EJP69_12825, A0A431TNB4)
